Folate metabolism in Odoribacter splanchnicus ERR2230125
Subsystem of AGORA2 Odoribacter splanchnicus ERR2230125, a genome-scale metabolic model of Odoribacter splanchnicus ERR2230125, version 2.01. It holds 23 reactions and 20 genes.
Reactions are grouped by the subsystem they have in other AGORA2 strains.

1. 4-amino-4-deoxychorismate synthase, EC 2.6.1.85
   chorismate + L-glutamine => 4-amino-4-deoxychorismate + L-glutamate  (cytoplasm)
   Genes: ERR2230125.contigs.RAST.CDS.2348 or ERR2230125.contigs.RAST.CDS.2860 or ERR2230125.contigs.RAST.CDS.2349

2. 4-aminobenzoate synthase, EC 4.1.3.38
   4-amino-4-deoxychorismate => 4-Aminobenzoate + H+ + Pyruvate  (cytoplasm)
   Genes: ERR2230125.contigs.RAST.CDS.2350

3. dihydropteroate synthase, EC 2.5.1.15
   2-Amino-4-hydroxy-6-hydroxymethyl-7,8-dihydropteridine + 4-Aminobenzoate => Dihydropteroate + H2O  (cytoplasm)
   Genes: ERR2230125.contigs.RAST.CDS.3639

4. dihydrofolate synthase, EC 6.3.2.12
   ATP + Dihydropteroate + L-glutamate => ADP + 7,8-Dihydrofolate + H+ + phosphate  (cytoplasm)
   Genes: ERR2230125.contigs.RAST.CDS.2081 and ERR2230125.contigs.RAST.CDS.2081

5. dihydrofolate reductase, EC 1.5.1.3
   7,8-Dihydrofolate + NADP+ <=> Folate + NADPH  (cytoplasm)
   Genes: ERR2230125.contigs.RAST.CDS.1368

6. Dihydrofolate Reductase, EC 1.5.1.3
   7,8-Dihydrofolate + H+ + NADPH <=> NADP+ + 5,6,7,8-Tetrahydrofolate  (cytoplasm)
   Genes: ERR2230125.contigs.RAST.CDS.1368

7. TetrahydrofolateL-glutamate gamma-ligase (ADP-forming), EC 6.3.2.17
   ATP + L-glutamate + 5,6,7,8-Tetrahydrofolate => ADP + H+ + phosphate + Tetrahydrofolyl-[Glu](2)  (cytoplasm)
   Genes: ERR2230125.contigs.RAST.CDS.2081 and ERR2230125.contigs.RAST.CDS.2081

8. Formate-Tetrahydrofolate Ligase, EC 6.3.2.17
   ATP + Formate + 5,6,7,8-Tetrahydrofolate => 10-Formyltetrahydrofolate + ADP + phosphate  (cytoplasm)
   Genes: ERR2230125.contigs.RAST.CDS.2901

9. Folylpolyglutamate Synthetase (10Fthf), EC 6.3.2.17
   10-Formyltetrahydrofolate + ATP + 4 L-glutamate => 10-formyltetrahydrofolate-[Glu](5) + ADP + 3 H2O + H+ + phosphate  (cytoplasm)
   Genes: ERR2230125.contigs.RAST.CDS.2081 and ERR2230125.contigs.RAST.CDS.2081

10. Methenyltetrahydrofolate Cyclohydrolase, EC 3.5.4.9
   H2O + 5,10-Methenyltetrahydrofolate <=> 10-Formyltetrahydrofolate + H+  (cytoplasm)
   Genes: ERR2230125.contigs.RAST.CDS.2901 or ((ERR2230125.contigs.RAST.CDS.2866 or ERR2230125.contigs.RAST.CDS.1687) and (ERR2230125.contigs.RAST.CDS.2866 or ERR2230125.contigs.RAST.CDS.1687))

11. Glutamate formiminotransferase (EC 2.1.2.5) @ Glutamate formyltransferase
   5-Formiminotetrahydrofolate + L-glutamate <=> N-Formimidoyl-L-glutamate + H+ + 5,6,7,8-Tetrahydrofolate  (cytoplasm)
   Genes: ERR2230125.contigs.RAST.CDS.2925

12. dihydropteroate synthase, EC 2.5.1.15
   2-Amino-4-hydroxy-6-hydroxymethyl-7,8-dihydropteridine diphosphate + 4-Aminobenzoate => Dihydropteroate + Diphosphate  (cytoplasm)
   Genes: ERR2230125.contigs.RAST.CDS.3639

13. alkaline phosphatase (Dihydroneopterin), EC 3.1.3.1
   7,8-dihydroneopterin 3-triphosphate(4-) + 3 H2O => Dihydroneopterin + 2 H+ + 3 phosphate  (cytoplasm)
   Genes: ERR2230125.contigs.RAST.CDS.2760 or ERR2230125.contigs.RAST.CDS.3803 or ERR2230125.contigs.RAST.CDS.1039

14. dihydroneopterin aldolase, EC 4.1.2.25
   Dihydroneopterin => 2-Amino-4-hydroxy-6-hydroxymethyl-7,8-dihydropteridine + glycolaldehyde  (cytoplasm)
   Genes: ERR2230125.contigs.RAST.CDS.565

15. 2-amino-4-hydroxy-6-hydroxymethyldihydropteridine diphosphokinase, EC 2.7.6.3
   2-Amino-4-hydroxy-6-hydroxymethyl-7,8-dihydropteridine + ATP => 2-Amino-4-hydroxy-6-hydroxymethyl-7,8-dihydropteridine diphosphate + AMP + H+  (cytoplasm)
   Genes: ERR2230125.contigs.RAST.CDS.1292

16. Meso-diaminopimelate D-dehydrogenase, EC 1.4.1.16
   meso-2,6-Diaminoheptanedioate + H2O + NADP+ <=> H+ + L-2-Amino-6-oxopimelate + NADPH + Ammonium  (cytoplasm)
   Genes: ERR2230125.contigs.RAST.CDS.1787

17. 5-Formethyltetrahydrofolate Cyclo-Ligase, EC 6.3.3.2
   5-formyltetrahydrofolate(2-) + ATP => ADP + 5,10-Methenyltetrahydrofolate + phosphate  (cytoplasm)
   Genes: ERR2230125.contigs.RAST.CDS.302

18. Methylenetetrahydrofolate Dehydrogenase (NADP), EC 1.5.1.5
   5,10-Methylenetetrahydrofolate + NADP+ <=> 5,10-Methenyltetrahydrofolate + NADPH  (cytoplasm)
   Genes: (ERR2230125.contigs.RAST.CDS.1687 or ERR2230125.contigs.RAST.CDS.2866) and (ERR2230125.contigs.RAST.CDS.1687 or ERR2230125.contigs.RAST.CDS.2866)

19. methylenetetrahydrofolate reductase NADPH2, EC 1.5.1.20
   5-Methyltetrahydrofolate + NADP+ <=> 2 H+ + 5,10-Methylenetetrahydrofolate + NADPH  (cytoplasm)
   Genes: ERR2230125.contigs.RAST.CDS.1663

20. GTP 7, 8-8, 9-Dihydrolase, EC 3.5.4.16
   GTP + H2O => Formamidopyrimidine nucleoside triphosphate  (cytoplasm)
   Genes: ERR2230125.contigs.RAST.CDS.453

21. Formamidopyrimidine Nucleoside Triphosphate 7, 8-8, 9-Dihydrolase, EC 3.5.4.16
   Formamidopyrimidine nucleoside triphosphate + H2O => 2,5-Diaminopyrimidine nucleoside triphosphate + Formate + H+  (cytoplasm)
   Genes: ERR2230125.contigs.RAST.CDS.453

22. GTP 7, 8-8, 9-Dihydrolase, EC 3.5.4.16
   2,5-Diaminopyrimidine nucleoside triphosphate => 2,5-Diamino-6-(5-triphosphoryl-3,4-trihydroxy-2-oxopentyl)- amino-4-oxopyrimidine  (cytoplasm)
   Genes: ERR2230125.contigs.RAST.CDS.453

23. 2-Amino-4-Hydroxy-6- (Erythro-1, 2, 3-Trihydroxypropyl) Dihydropteridine Triphosphate 7, 8-8, 9-Dihydrolase, EC 3.5.4.16
   7,8-dihydroneopterin 3-triphosphate(4-) + H2O => 2,5-Diamino-6-(5-triphosphoryl-3,4-trihydroxy-2-oxopentyl)- amino-4-oxopyrimidine  (cytoplasm)
   Genes: ERR2230125.contigs.RAST.CDS.453

Genes: ERR2230125.contigs.RAST.CDS.2350, ERR2230125.contigs.RAST.CDS.2348, ERR2230125.contigs.RAST.CDS.2860, ERR2230125.contigs.RAST.CDS.2349, ERR2230125.contigs.RAST.CDS.2760, ERR2230125.contigs.RAST.CDS.3803, ERR2230125.contigs.RAST.CDS.1039, ERR2230125.contigs.RAST.CDS.1787, ERR2230125.contigs.RAST.CDS.1368, ERR2230125.contigs.RAST.CDS.2081, ERR2230125.contigs.RAST.CDS.565, ERR2230125.contigs.RAST.CDS.3639, ERR2230125.contigs.RAST.CDS.302, ERR2230125.contigs.RAST.CDS.2901, ERR2230125.contigs.RAST.CDS.2925, ERR2230125.contigs.RAST.CDS.1292, ERR2230125.contigs.RAST.CDS.1663, ERR2230125.contigs.RAST.CDS.2866, ERR2230125.contigs.RAST.CDS.1687, ERR2230125.contigs.RAST.CDS.453